microRNA family: miR-18-5p/524-3p (seed AAGGUGC)
Species: Macaca mulatta
Database: TargetScanHuman 8.0
Description: Members: mml-miR-18a-5p UAAGGUGCAUCUAGUGCAGAUA; mml-miR-18b UAAGGUGCAUCUAGUGCAGUUAG; mml-miR-524-3p GAAGGUGCUUCCCUUUGCAGUG
Method: default predictions from seed matches in 3' UTRs; a lower score predicts stronger repression; sites lie in this species' sequence aligned to the human 3' UTR, and genes are matched by the human symbol

Cumulative weighted context++ score -0.4 or lower (71):
- SMAD2 (SMAD family member 2)
- KRT85 (keratin 85)
- SOCS5 (suppressor of cytokine signaling 5)
- MDGA1 (MAM domain containing glycosylphosphatidylinositol anchor 1)
- TWF1 (twinfilin actin binding protein 1)
- SORBS2 (sorbin and SH3 domain containing 2)
- CD164 (CD164 molecule)
- KPNA6 (karyopherin subunit alpha 6)
- ZFP36L1 (ZFP36 ring finger protein like 1)
- GMPR (guanosine monophosphate reductase)
- TTPAL (alpha tocopherol transfer protein like)
- ESR1 (estrogen receptor 1)
- KCNH7 (potassium voltage-gated channel subfamily H member 7)
- WBP2 (WW domain binding protein 2)
- RORA (RAR related orphan receptor A)
- TMEM170B (transmembrane protein 170B)
- RAB9A (RAB9A, member RAS oncogene family)
- HEATR5A (HEAT repeat containing 5A)
- PDE4D (phosphodiesterase 4D)
- STAM2 (signal transducing adaptor molecule 2)
- ERI1 (exoribonuclease 1)
- LMO4 (LIM domain only 4)
- PHF19 (PHD finger protein 19)
- XYLT2 (xylosyltransferase 2)
- ORAI3 (ORAI calcium release-activated calcium modulator 3)
- SH3BP4 (SH3 domain binding protein 4)
- BBX (BBX high mobility group box domain containing)
- PARD6B (par-6 family cell polarity regulator beta)
- RABGAP1 (RAB GTPase activating protein 1)
- HIF1A (hypoxia inducible factor 1 subunit alpha)
- TRAPPC8 (trafficking protein particle complex subunit 8)
- ZCCHC3 (zinc finger CCHC-type containing 3)
- ZFP62 (ZFP62 zinc finger protein)
- TBPL1 (TATA-box binding protein like 1)
- RAB5C (RAB5C, member RAS oncogene family)
- CCN2 (cellular communication network factor 2)
- ZBTB47 (zinc finger and BTB domain containing 47)
- PTP4A3 (protein tyrosine phosphatase 4A3)
- BTG3 (BTG anti-proliferation factor 3)
- GCLC (glutamate-cysteine ligase catalytic subunit)
- RUNX1 (RUNX family transcription factor 1)
- DAAM2 (dishevelled associated activator of morphogenesis 2)
- IRF2 (interferon regulatory factor 2)
- CAMK2N1 (calcium/calmodulin dependent protein kinase II inhibitor 1)
- HRK (harakiri, BCL2 interacting protein)
- KCND3 (potassium voltage-gated channel subfamily D member 3)
- KCNA1 (potassium voltage-gated channel subfamily A member 1)
- DIRAS2 (DIRAS family GTPase 2)
- HMBOX1 (homeobox containing 1)
- INADL
- ZNF367 (zinc finger protein 367)
- CEMIP2 (cell migration inducing hyaluronidase 2)
- ADD3 (adducin 3)
- UBTD2 (ubiquitin domain containing 2)
- FBXL3 (F-box and leucine rich repeat protein 3)
- CDC42 (cell division cycle 42)
- CREBL2 (cAMP responsive element binding protein like 2)
- AC140061.12
- RNF145 (ring finger protein 145)
- KLHL20 (kelch like family member 20)
- SMAP2 (small ArfGAP2)
- VMA21 (vacuolar ATPase assembly factor VMA21)
- MAP7D1 (MAP7 domain containing 1)
- HMGCS1 (3-hydroxy-3-methylglutaryl-CoA synthase 1)
- MAPK4 (mitogen-activated protein kinase 4)
- CDK19 (cyclin dependent kinase 19)
- GIGYF1 (GRB10 interacting GYF protein 1)
- TRAPPC10 (trafficking protein particle complex subunit 10)
- RNF146 (ring finger protein 146)
- F3 (coagulation factor III, tissue factor)
- NEDD9 (neural precursor cell expressed, developmentally down-regulated 9)

Score from -0.4 to -0.2 (132):
KLF7, MAP3K1, ATXN7L1, LIF, OLFML2B, MANEAL, ASXL2, NEDD4, NXT2, TNRC6B, THBD, EXPH5, KDM5B, YPEL5, GOLGA3, SMARCC2, PDE1B, PDGFC, AEBP2, NR1H2, C1orf21, THBS1, ATXN1L, RCOR1, TRPC4,
TRIM2, RAB22A, KCNJ2, NACC2, NR3C1, SLC12A6, MFRP, FOXH1, HMG20B, XYLT1, ELOVL1, CHRM3, KIT, DIP2C, TEX2, CLCN4, CRIM1, ETV6, SLC2A13, TLL2, CACNB3, DOCK4, FRYL, STRIP2, JADE2,
C1orf173, SLC50A1, AC137932.1, CTDSPL, NRG2, BEND3, IGF1, PRDM6, NCOA1, DDI2, PLXNC1, HSF2, CDK2, AMIGO1, OTX1, ZFP69B, RAB11FIP2, FNDC3B, PRKACB, CHRM2, SUCO, VAT1L, MBNL1, NACC1, CYGB,
FCHSD2, EHMT1, ATXN2L, HOMER1, RASA2, FER, CNTNAP1, BRWD3, UBE2Z, TPM3, TRIB2, ZCCHC4, KLHL15, MAPK1IP1L, ZCCHC24, ATP8A1, PSD3, RBBP8, MACIR, C9orf114, MYO1C, MYLK, ZBTB4, CSRNP3, LSM14B,
PHF2, CAMKK2, MBOAT2, TNFAIP3, SPIN1, CADM2, IGF2BP2, SENP5, TAL2, INO80D, TAOK1, KCNA2, GTF2A1, PLEKHA6, CDK14, FAM73A, ATP13A1, ERBB2, CCND2, ENC1, KDM2A, PTGFRN, FRS2, TRIOBP, TMEM248,
JAKMIP3, CLIP3, STK4, LIN54, BHLHE22, SIX3, ABTB2

Score weaker than -0.2, or not scored (114):
- SIK3 (SIK family kinase 3)
- FBXO28 (F-box protein 28)
- KIF3B (kinesin family member 3B)
- ANKRD52 (ankyrin repeat domain 52)
- SLC35E1 (solute carrier family 35 member E1)
- GPSM2 (G protein signaling modulator 2)
- ZNF394 (zinc finger protein 394)
- POU2F1 (POU class 2 homeobox 1)
- UHMK1 (U2AF homology motif kinase 1)
- GINS2 (GINS complex subunit 2)
- MEF2D (myocyte enhancer factor 2D)
- PHAX (phosphorylated adaptor for RNA export)
- UQCRB (ubiquinol-cytochrome c reductase binding protein)
- ANKRD50 (ankyrin repeat domain containing 50)
- ZNF280C (zinc finger protein 280C)
- SH3KBP1 (SH3 domain containing kinase binding protein 1)
- QTMAN (queuosine-tRNA mannosyltransferase)
- ORC2 (origin recognition complex subunit 2)
- ANKRD13C (ankyrin repeat domain 13C)
- LPP (LIM domain containing preferred translocation partner in lipoma)
- FUBP1 (far upstream element binding protein 1)
- HCN4 (hyperpolarization activated cyclic nucleotide gated potassium channel 4)
- HCFC2 (host cell factor C2)
- ONECUT1 (one cut homeobox 1)
- TLL1 (tolloid like 1)
- ZBTB20 (zinc finger and BTB domain containing 20)
- VPS13B (vacuolar protein sorting 13 homolog B)
- DAB1 (DAB adaptor protein 1)
- FOSL2 (FOS like 2, AP-1 transcription factor subunit)
- LIN28A (lin-28 RNA binding posttranscriptional regulator A)
- NCOA2 (nuclear receptor coactivator 2)
- YWHAB (tyrosine 3-monooxygenase/tryptophan 5-monooxygenase activation protein beta)
- SNRK (SNF related kinase)
- PSME3IP1 (proteasome activator subunit 3 interacting protein 1)
- ABI2 (abl interactor 2)
- GDF5OS
- ANK3 (ankyrin 3)
- BRWD1 (bromodomain and WD repeat domain containing 1)
- ENDOD1 (endonuclease domain containing 1)
- DUSP16 (dual specificity phosphatase 16)
- LNPEP (leucyl and cystinyl aminopeptidase)
- WNT8B (Wnt family member 8B)
- ATM (ATM serine/threonine kinase)
- SON (SON DNA and RNA binding protein)
- JMY (junction mediating and regulatory protein, p53 cofactor)
- SGPL1 (sphingosine-1-phosphate lyase 1)
- WNT9A (Wnt family member 9A)
- LOC100424899 (guanine nucleotide-binding protein G(s) subunit alpha)
- FGF1 (fibroblast growth factor 1)
- SOX6 (SRY-box transcription factor 6)
- ZNF618 (zinc finger protein 618)
- CLCC1 (chloride channel CLIC like 1)
- SATB1 (SATB homeobox 1)
- NFAT5 (nuclear factor of activated T cells 5)
- NUFIP2 (nuclear FMR1 interacting protein 2)
- CDH6 (cadherin 6)
- SIM2 (SIM bHLH transcription factor 2)
- FAM229B (family with sequence similarity 229 member B)
- ROBO2 (roundabout guidance receptor 2)
- SAR1A (secretion associated Ras related GTPase 1A)
- ISL2 (ISL LIM homeobox 2)
- PPP6C (protein phosphatase 6 catalytic subunit)
- MTF1 (metal regulatory transcription factor 1)
- PNISR (PNN interacting serine and arginine rich protein)
- PTPMT1 (protein tyrosine phosphatase mitochondrial 1)
- UBP1 (upstream binding protein 1)
- UBE2G1 (ubiquitin conjugating enzyme E2 G1)
- ZNF704 (zinc finger protein 704)
- CCDC88A (coiled-coil domain containing 88A)
- CCDC171 (coiled-coil domain containing 171)
- TENM3 (teneurin transmembrane protein 3)
- CNR1 (cannabinoid receptor 1)
- SMG1 (SMG1 nonsense mediated mRNA decay associated PI3K related kinase)
- RLIM (ring finger protein, LIM domain interacting)
- FAF1 (Fas associated factor 1)
- CEP85L (centrosomal protein 85 like)
- SLC6A6 (solute carrier family 6 member 6)
- TENM4 (teneurin transmembrane protein 4)
- NAV1 (neuron navigator 1)
- MRPL27 (mitochondrial ribosomal protein L27)
- ZNF469 (zinc finger protein 469)
- RASAL2 (RAS protein activator like 2)
- NREP (neuronal regeneration related protein)
- CBX5 (chromobox 5)
- MARCHF5 (membrane associated ring-CH-type finger 5)
- SULT4A1 (sulfotransferase family 4A member 1)
- ZNF207 (zinc finger protein 207)
- GRWD1 (glutamate rich WD repeat containing 1)
- KCTD16 (potassium channel tetramerization domain containing 16)
- CIMIP2B (ciliary microtubule inner protein 2B)
- EPHA7 (EPH receptor A7)
- GAB2 (GRB2 associated binding protein 2)
- KIAA0232 (KIAA0232)
- ZC3H12C (zinc finger CCCH-type containing 12C)
- PURB (purine rich element binding protein B)
- NEO1 (neogenin 1)
- RNF19B (ring finger protein 19B)
- GLG1 (golgi glycoprotein 1)
- ZBTB44 (zinc finger and BTB domain containing 44)
- RTN2 (reticulon 2)
- EPB41L1 (erythrocyte membrane protein band 4.1 like 1)
- C14orf166
- HIF1AN (hypoxia inducible factor 1 subunit alpha inhibitor)
- DICER1 (dicer 1, ribonuclease III)
- PHC3 (polyhomeotic homolog 3)
- RIMKLA (ribosomal modification protein rimK like family member A)
- ACACB (acetyl-CoA carboxylase beta)
- KCMF1 (potassium channel modulatory factor 1)
- SLC35A3 (solute carrier family 35 member A3)
- DPP10 (dipeptidyl peptidase like 10)
- ATXN1 (ataxin 1)
- BMP2K (BMP2 inducible kinase)
- COLEC10 (collectin subfamily member 10)
- LANCL3 (LanC like family member 3)
